Riboflavin biosynthesis in Amycolatopsis pithecellobii

Class: Cofactor biosynthesis. Proteins placed by automatic annotation (unreviewed entries).

Sub-pathway: 2-hydroxy-3-oxobutyl phosphate from D-ribulose 5-phosphate
Step 1 of 1: 3,4-dihydroxy-2-butanone-4-phosphate synthase (EC 4.1.99.12). Genes: GKO32_06920 (A0A6N7Z3U9)
  D-ribulose 5-phosphate = (2S)-2-hydroxy-3-oxobutyl phosphate + formate + H(+) [RHEA:18457]
Step 1 of 1: 3,4-dihydroxy-2-butanone-4-phosphate synthase (EC 4.1.99.12); GTP cyclohydrolase II (EC 3.5.4.25). Genes: ribBA (GKO32_04365, A0A6N7YJX2), ribBA (GKO32_18250, A0A6N7Z5K4), ribA (GKO32_13295, A0A6N7Z632)
  D-ribulose 5-phosphate = (2S)-2-hydroxy-3-oxobutyl phosphate + formate + H(+) [RHEA:18457]
  GTP + 4 H2O = 2,5-diamino-6-hydroxy-4-(5-phosphoribosylamino)-pyrimidine + formate + 2 phosphate + 3 H(+) [RHEA:23704]

Sub-pathway: 5-amino-6-(D-ribitylamino)uracil from GTP
Step 1 of 4: GTP cyclohydrolase II (EC 3.5.4.25). Genes: ribA (GKO32_20890, A0A6N7Z6A4)
  GTP + 4 H2O = 2,5-diamino-6-hydroxy-4-(5-phosphoribosylamino)-pyrimidine + formate + 2 phosphate + 3 H(+) [RHEA:23704]
Step 2 of 4: diaminohydroxyphosphoribosylaminopyrimidine deaminase (EC 3.5.4.26); 5-amino-6-(5-phosphoribosylamino)uracil reductase (EC 1.1.1.193). Genes: GKO32_36720 (A0A6N7ZCN2)
  2,5-diamino-6-hydroxy-4-(5-phosphoribosylamino)-pyrimidine + H2O + H(+) = 5-amino-6-(5-phospho-D-ribosylamino)uracil + NH4(+) [RHEA:21868]
  5-amino-6-(5-phospho-D-ribitylamino)uracil + NADP(+) = 5-amino-6-(5-phospho-D-ribosylamino)uracil + NADPH + H(+) [RHEA:17845]

Sub-pathway: riboflavin from 2-hydroxy-3-oxobutyl phosphate and 5-amino-6-(D-ribitylamino)uracil
Step 1 of 2: 6,7-dimethyl-8-ribityllumazine synthase (EC 2.5.1.78). Genes: ribH (GKO32_18245, A0A6N7Z2J6)
  (2S)-2-hydroxy-3-oxobutyl phosphate + 5-amino-6-(D-ribitylamino)uracil = 6,7-dimethyl-8-(1-D-ribityl)lumazine + phosphate + 2 H2O + H(+) [RHEA:26152]

Not placed at a step:
Other members. Genes: GKO32_21545 (A0A6N7YU08), GKO32_21540 (A0A6N7Z879)
